# Biotin metabolism - Cannabis sativa (hemp)
KEGG pathway csav00780
Organism: Cannabis sativa (hemp) (Eukaryotes > Plants > Eudicots > Hemp family)
Projected from a reference pathway through KEGG orthologs, so not all of it need apply to this organism.
Class: Metabolism > Metabolism of cofactors and vitamins

[Pimeloyl-ACP biosynthesis, BioC-BioH pathway, malonyl-ACP => pimeloyl-ACP (module M00572, partly present)]
1) Malonyl-[acyl-carrier protein] => Malonyl-[acp] methyl ester. Reaction R09543. No gene is listed for this step.
2) Malonyl-[acp] methyl ester => 3-Ketoglutaryl-[acp] methyl ester. Malonyl-[acp] methyl ester + Malonyl-[acyl-carrier protein] <=> 3-Ketoglutaryl-[acp] methyl ester + CO2 + Acyl-carrier protein (R10115, EC 2.3.1.179). Catalysed by 3-oxoacyl-[acyl-carrier-protein] synthase II: 115697294, 115701318, 115705186, 115707135, 115707136, 115715755.
3) 3-Ketoglutaryl-[acp] methyl ester => 3-Hydroxyglutaryl-[acp] methyl ester. 3-Ketoglutaryl-[acp] methyl ester + NADPH + H+ <=> 3-Hydroxyglutaryl-[acp] methyl ester + NADP+ (R10116, EC 1.1.1.100). Catalysed by 3-oxoacyl-[acyl-carrier protein] reductase: 115711693, 115714062, 115722190, 115723383, 115724190, 133035382.
4) 3-Hydroxyglutaryl-[acp] methyl ester => Enoylglutaryl-[acp] methyl ester. 3-Hydroxyglutaryl-[acp] methyl ester <=> Enoylglutaryl-[acp] methyl ester + H2O (R10117, EC 4.2.1.59). Catalysed by 3-hydroxyacyl-[acyl-carrier-protein] dehydratase: 115714347, 115725510.
5) Enoylglutaryl-[acp] methyl ester => Glutaryl-[acp] methyl ester. Enoylglutaryl-[acp] methyl ester + NADPH + H+ <=> Glutaryl-[acp] methyl ester + NADP+ (R10118, EC 1.3.1.10). Catalysed by enoyl-[acyl-carrier protein] reductase I: 115700720, 115719029.
6) Glutaryl-[acp] methyl ester => 3-Ketopimeloyl-[acp] methyl ester. Glutaryl-[acp] methyl ester + Malonyl-[acyl-carrier protein] <=> 3-Ketopimeloyl-[acp] methyl ester + CO2 + Acyl-carrier protein (R10119, EC 2.3.1.179). Catalysed by 3-oxoacyl-[acyl-carrier-protein] synthase II: 115697294, 115701318, 115705186, 115707135, 115707136, 115715755.
7) 3-Ketopimeloyl-[acp] methyl ester => 3-Hydroxypimeloyl-[acp] methyl ester. 3-Ketopimeloyl-[acp] methyl ester + NADPH + H+ <=> 3-Hydroxypimeloyl-[acp] methyl ester + NADP+ (R10120, EC 1.1.1.100). Catalysed by 3-oxoacyl-[acyl-carrier protein] reductase: 115711693, 115714062, 115722190, 115723383, 115724190, 133035382.
8) 3-Hydroxypimeloyl-[acp] methyl ester => Enoylpimeloyl-[acp] methyl ester. 3-Hydroxypimeloyl-[acp] methyl ester <=> Enoylpimeloyl-[acp] methyl ester + H2O (R10121, EC 4.2.1.59). Catalysed by 3-hydroxyacyl-[acyl-carrier-protein] dehydratase: 115714347, 115725510.
9) Enoylpimeloyl-[acp] methyl ester => Pimeloyl-[acyl-carrier protein] methyl ester. Enoylpimeloyl-[acp] methyl ester + NADPH + H+ <=> Pimeloyl-[acyl-carrier protein] methyl ester + NADP+ (R10122, EC 1.3.1.10). Catalysed by enoyl-[acyl-carrier protein] reductase I: 115700720, 115719029.
10) Pimeloyl-[acyl-carrier protein] methyl ester => Pimeloyl-[acyl-carrier protein]. Reaction R09725. No gene is listed for this step.

[Further reactions]
- 8-Amino-7-oxononanoate => 7,8-Diaminononanoate. S-Adenosyl-L-methionine + 8-Amino-7-oxononanoate <=> S-Adenosyl-4-methylthio-2-oxobutanoate + 7,8-Diaminononanoate (R03231, EC 2.6.1.62). Catalysed by bifunctional dethiobiotin synthetase / spermidine---8-amino-7-oxononanoate transaminase: 115695820.
- 7,8-Diaminononanoate => Dethiobiotin. ATP + 7,8-Diaminononanoate + CO2 <=> ADP + Orthophosphate + Dethiobiotin (R03182, EC 6.3.3.3). Catalysed by bifunctional dethiobiotin synthetase / spermidine---8-amino-7-oxononanoate transaminase: 115695820.
- Dethiobiotin => Biotin. Dethiobiotin + Sulfur donor + 2 S-Adenosyl-L-methionine + 2 e- + 2 H+ <=> Biotin + 2 L-Methionine + 2 5'-Deoxyadenosine (R01078, EC 2.8.1.6). Catalysed by biotin synthase: 115722692.
- 8-Amino-7-(carboxyamino)nonanoate => Dethiobiotin. 8-Amino-7-(carboxyamino)nonanoate + ATP <=> Dethiobiotin + ADP + Orthophosphate (R12934, EC 6.3.3.3). Catalysed by bifunctional dethiobiotin synthetase / spermidine---8-amino-7-oxononanoate transaminase: 115695820.
- 8-Amino-7-oxononanoate => 7,8-Diaminononanoate. Spermidine + 8-Amino-7-oxononanoate <=> N-(3-Aminopropyl)-4-aminobutanal + 7,8-Diaminononanoate (R13517, EC 2.6.1.127). Catalysed by bifunctional dethiobiotin synthetase / spermidine---8-amino-7-oxononanoate transaminase: 115695820.
- Biotin => Biotinyl-5'-AMP. ATP + Biotin <=> Diphosphate + Biotinyl-5'-AMP (R01074, EC 6.3.4.10, 6.3.4.11, 6.3.4.15, 6.3.4.9). Catalysed by biotin---protein ligase: 115723218.
- Biotinyl-5'-AMP => Holo-[carboxylase]. Biotinyl-5'-AMP + Apo-[carboxylase] <=> AMP + Holo-[carboxylase] (R05145, EC 6.3.4.10, 6.3.4.11, 6.3.4.15, 6.3.4.9). Catalysed by biotin---protein ligase: 115723218.
